One subsystem of EMBL GEMs Thermus caliditerrae YIM 77777, a genome-scale metabolic model of Thermus caliditerrae YIM 77777: 21 reactions and 10 genes.
The model file names no subsystems; reactions are grouped by the subsystem or pathway that their identifiers have in BiGG, VMH, KEGG or MetaCyc, so a group may be only a fragment of its pathway.

1. Acetaldehyde reversible transport
   Acetaldehyde [extracellular space] <=> Acetaldehyde [cytosol]
   Genes: none (spontaneous)

2. L alanine reversible transport via proton symport
   L-Alanine [extracellular space] + H+ [extracellular space] <=> L-Alanine [cytosol] + H+ [cytosol]
   Genes: WP_038048310.1

3. Alanine-Sodium symporter
   L-Alanine [extracellular space] + Sodium [extracellular space] => L-Alanine [cytosol] + Sodium [cytosol]
   Genes: WP_038048310.1

4. Benzoate transport (diffusion)
   Benzoate [extracellular space] <=> Benzoate [cytosol]
   Genes: none (spontaneous)

5. CO2 transporter via diffusion
   CO2 [extracellular space] <=> CO2 [cytosol]
   Genes: none (spontaneous)

6. M-diaminopimelic acid ABC transport
   ATP [cytosol] + H2O [cytosol] + Meso-2,6-Diaminoheptanedioate [extracellular space] => Meso-2,6-Diaminoheptanedioate [cytosol] + ADP [cytosol] + H+ [cytosol] + Phosphate [cytosol]

7. Deoxyribose transport via ABC system
   ATP [cytosol] + H2O [cytosol] + Deoxyribose [extracellular space] => ADP [cytosol] + H+ [cytosol] + Phosphate [cytosol] + Deoxyribose [cytosol]

8. Ethanolamine transport via diffusion  extracellular
   Ethanolamine [extracellular space] <=> Ethanolamine [cytosol]

9. Glycerol transport via channel
   Glycerol [cytosol] <=> Glycerol [extracellular space]

10. Glycine reversible transport via proton symport
   Glycine [extracellular space] + H+ [extracellular space] <=> Glycine [cytosol] + H+ [cytosol]
   Genes: WP_038048310.1

11. H2O transport via diffusion
   H2O [extracellular space] <=> H2O [cytosol]
   Genes: none (spontaneous)

12. H2St
   Hydrogen sulfide [extracellular space] <=> Hydrogen sulfide [cytosol]
   Genes: none (spontaneous)

13. Potassium reversible transport  via proton symport
   H+ [extracellular space] + Potassium [extracellular space] => H+ [cytosol] + Potassium [cytosol]
   Genes: WP_038046987.1 or WP_038049364.1

14. Lactose transport via proton symport
   H+ [extracellular space] + Lactose [extracellular space] <=> H+ [cytosol] + Lactose [cytosol]

15. L lactate reversible transport via proton symport
   H+ [extracellular space] + L-Lactate [extracellular space] <=> H+ [cytosol] + L-Lactate [cytosol]
   Genes: WP_038048784.1

16. Maltotetraose transport via ABC system, EC 3.6.3
   ATP [cytosol] + H2O [cytosol] + Maltotetraose [extracellular space] => ADP [cytosol] + H+ [cytosol] + Maltotetraose [cytosol] + Phosphate [cytosol]
   Genes: WP_038048233.1 and WP_038048240.1 and WP_038048242.1

17. Ammonia reversible transport
   Ammonium [extracellular space] <=> Ammonium [cytosol]
   Genes: WP_038048462.1 (can also be spontaneous)

18. O2 transport  diffusion
   O2 [extracellular space] <=> O2 [cytosol]
   Genes: none (spontaneous)

19. Pyruvate transport in via proton symport
   H+ [extracellular space] + Pyruvate [extracellular space] <=> H+ [cytosol] + Pyruvate [cytosol]
   Genes: WP_038048784.1

20. Spermidine transport out via proton antiport
   Spermidine [cytosol] + H+ [extracellular space] => H+ [cytosol] + Spermidine [extracellular space]
   Genes: WP_038048727.1

21. Uracil transport via facilated diffusion
   Uracil [extracellular space] <=> Uracil [cytosol]
   Genes: WP_038048431.1

Subsystem: Transport, extracellular